Organism: Solanum tuberosum
Source: MapMan bin assignment (Mercator4 v7, UniTato)

Genes assigned to this bin (1):
- Soltu.DM.08G027060

MapMan bin: Vesicle trafficking > autophagosome formation > expansion > ATG8-binding cargo receptor activities > UIM-type ubiquitin-interacting motif > cargo receptor protein *(PUX8/9/13)
Identifier: 22.9.3.1.2.3
Parent bin: Vesicle trafficking > autophagosome formation > expansion > ATG8-binding cargo receptor activities > UIM-type ubiquitin-interacting motif
